A KEGG organism pathway
Organism: Celerinatantimonas diazotrophica (Prokaryotes > Bacteria > other Gammaproteobacteria > Celerinatantimonas)
The steps and any description are KEGG's general ones. This genome's genes are matched to them by orthology.

[Reactions]
  L-Tyrosine => L-Tyrosyl-tRNA(Tyr). ATP + L-Tyrosine + tRNA(Tyr) <=> AMP + Diphosphate + L-Tyrosyl-tRNA(Tyr) (R02918, EC 6.1.1.1). Catalysed by tyrosyl-tRNA synthetase: tyrS (CEDIAZO_03238).
  L-Alanine => L-Alanyl-tRNA. ATP + L-Alanine + tRNA(Ala) <=> AMP + Diphosphate + L-Alanyl-tRNA (R03038, EC 6.1.1.7). Catalysed by alanyl-tRNA synthetase: alaS (CEDIAZO_01125).
  L-Arginine => L-Arginyl-tRNA(Arg). ATP + L-Arginine + tRNA(Arg) <=> AMP + Diphosphate + L-Arginyl-tRNA(Arg) (R03646, EC 6.1.1.19). Catalysed by arginyl-tRNA synthetase: argS (CEDIAZO_00618).
  L-Asparagine => L-Asparaginyl-tRNA(Asn). ATP + L-Asparagine + tRNA(Asn) <=> AMP + Diphosphate + L-Asparaginyl-tRNA(Asn) (R03648, EC 6.1.1.22). Catalysed by asparaginyl-tRNA synthetase: asnS (CEDIAZO_01409).
  L-Cysteine => L-Cysteinyl-tRNA(Cys). ATP + L-Cysteine + tRNA(Cys) <=> AMP + Diphosphate + L-Cysteinyl-tRNA(Cys) (R03650, EC 6.1.1.16). Catalysed by cysteinyl-tRNA synthetase: cysS (CEDIAZO_01998).
  L-Glutamine => Glutaminyl-tRNA. ATP + L-Glutamine + tRNA(Gln) <=> AMP + Diphosphate + Glutaminyl-tRNA (R03652, EC 6.1.1.18). Catalysed by glutaminyl-tRNA synthetase: glnS (CEDIAZO_01742).
  Glycine => Glycyl-tRNA(Gly). ATP + Glycine + tRNA(Gly) <=> AMP + Diphosphate + Glycyl-tRNA(Gly) (R03654, EC 6.1.1.14). Catalysed by glycyl-tRNA synthetase alpha chain: glyQ (CEDIAZO_00175); glycyl-tRNA synthetase beta chain: glyS (CEDIAZO_00174).
  L-Histidine => L-Histidyl-tRNA(His). ATP + L-Histidine + tRNA(His) <=> AMP + Diphosphate + L-Histidyl-tRNA(His) (R03655, EC 6.1.1.21). Catalysed by histidyl-tRNA synthetase: hisS (CEDIAZO_02646).
  L-Isoleucine => L-Isoleucyl-tRNA(Ile). ATP + L-Isoleucine + tRNA(Ile) <=> AMP + Diphosphate + L-Isoleucyl-tRNA(Ile) (R03656, EC 6.1.1.5). Catalysed by isoleucyl-tRNA synthetase: ileS (CEDIAZO_00935), ileS2 (CEDIAZO_02588).
  L-Leucine => L-Leucyl-tRNA. ATP + L-Leucine + tRNA(Leu) <=> AMP + Diphosphate + L-Leucyl-tRNA (R03657, EC 6.1.1.4). Catalysed by leucyl-tRNA synthetase: leuS (CEDIAZO_02444).
  L-Lysine => L-Lysyl-tRNA. ATP + L-Lysine + tRNA(Lys) <=> AMP + Diphosphate + L-Lysyl-tRNA (R03658, EC 6.1.1.6). Catalysed by lysyl-tRNA synthetase, class II: lysU (CEDIAZO_02509).
  L-Methionine => L-Methionyl-tRNA. ATP + L-Methionine + tRNA(Met) <=> AMP + Diphosphate + L-Methionyl-tRNA (R03659, EC 6.1.1.10). Catalysed by methionyl-tRNA synthetase: metG (CEDIAZO_01817).
  L-Methionyl-tRNA + 10-Formyltetrahydrofolate <=> Tetrahydrofolate + N-Formylmethionyl-tRNA (R03940, EC 2.1.2.9). Catalysed by methionyl-tRNA formyltransferase: fmt (CEDIAZO_00427).
  L-Phenylalanine => L-Phenylalanyl-tRNA(Phe). ATP + L-Phenylalanine + tRNA(Phe) <=> AMP + Diphosphate + L-Phenylalanyl-tRNA(Phe) (R03660, EC 6.1.1.20). Catalysed by phenylalanyl-tRNA synthetase alpha chain: pheS (CEDIAZO_01862); phenylalanyl-tRNA synthetase beta chain: pheT (CEDIAZO_01863).
  L-Proline => L-Prolyl-tRNA(Pro). ATP + L-Proline + tRNA(Pro) <=> AMP + Diphosphate + L-Prolyl-tRNA(Pro) (R03661, EC 6.1.1.15). Catalysed by prolyl-tRNA synthetase: proS (CEDIAZO_01214).
  L-Serine => L-Seryl-tRNA(Ser). ATP + L-Serine + tRNA(Ser) <=> AMP + Diphosphate + L-Seryl-tRNA(Ser) (R03662, EC 6.1.1.11). Catalysed by seryl-tRNA synthetase: serS (CEDIAZO_01727).
  L-Threonine => L-Threonyl-tRNA(Thr). ATP + L-Threonine + tRNA(Thr) <=> AMP + Diphosphate + L-Threonyl-tRNA(Thr) (R03663, EC 6.1.1.3). Catalysed by threonyl-tRNA synthetase: thrS (CEDIAZO_01858).
  L-Tryptophan => L-Tryptophanyl-tRNA(Trp). ATP + L-Tryptophan + tRNA(Trp) <=> AMP + Diphosphate + L-Tryptophanyl-tRNA(Trp) (R03664, EC 6.1.1.2). Catalysed by tryptophanyl-tRNA synthetase: trpS2 (CEDIAZO_01800).
  L-Valine => L-Valyl-tRNA(Val). ATP + L-Valine + tRNA(Val) <=> AMP + Diphosphate + L-Valyl-tRNA(Val) (R03665, EC 6.1.1.9). Catalysed by valyl-tRNA synthetase: valS (CEDIAZO_00872).
  L-Aspartate => L-Aspartyl-tRNA(Asp). tRNA(Asp) + L-Aspartate + ATP <=> L-Aspartyl-tRNA(Asp) + Diphosphate + AMP (R05577, EC 6.1.1.12). Catalysed by aspartyl-tRNA synthetase: aspS (CEDIAZO_02062).
  L-Glutamate => L-Glutamyl-tRNA(Glu). tRNA(Glu) + L-Glutamate + ATP <=> L-Glutamyl-tRNA(Glu) + Diphosphate + AMP (R05578, EC 6.1.1.17). Catalysed by glutamyl-tRNA synthetase: gltX (CEDIAZO_02653).
  L-Serine => L-Seryl-tRNA(Sec). ATP + L-Serine + tRNA(Sec) <=> AMP + Diphosphate + L-Seryl-tRNA(Sec) (R08218, EC 6.1.1.11). Catalysed by seryl-tRNA synthetase: serS.

[Other genes on the map]
  CEDIAZO_00185: tRNA-Ala [K14218]
  CEDIAZO_00953: tRNA-Ala [K14218]
  CEDIAZO_01540: tRNA-Ala [K14218]
  CEDIAZO_01541: tRNA-Ala [K14218]
  CEDIAZO_01129: tRNA-Arg [K14219]
  CEDIAZO_01130: tRNA-Arg [K14219]
  CEDIAZO_01131: tRNA-Arg [K14219]
  CEDIAZO_01132: tRNA-Arg [K14219]
  CEDIAZO_01990: tRNA-Arg [K14219]
  CEDIAZO_02357: tRNA-Arg [K14219]
  CEDIAZO_03615: tRNA-Arg [K14219]
  CEDIAZO_00834: tRNA-Asn [K14220]
  CEDIAZO_01953: tRNA-Asn [K14220]
  CEDIAZO_02921: tRNA-Asn [K14220]
  CEDIAZO_02531: tRNA-Asp [K14221]
  CEDIAZO_02532: tRNA-Asp [K14221]
  CEDIAZO_02533: tRNA-Asp [K14221]
  CEDIAZO_02534: tRNA-Asp [K14221]
  CEDIAZO_02535: tRNA-Asp [K14221]
  CEDIAZO_02249: tRNA-Cys [K14222]
  CEDIAZO_02434: tRNA-Gln [K14223]
  CEDIAZO_02435: tRNA-Gln [K14223]
  CEDIAZO_02437: tRNA-Gln [K14223]
  CEDIAZO_00442: tRNA-Glu [K14224]
  CEDIAZO_00654: tRNA-Glu [K14224]
  CEDIAZO_00758: tRNA-Glu [K14224]
  CEDIAZO_01221: tRNA-Glu [K14224]
  CEDIAZO_01373: tRNA-Gly [K14225]
  CEDIAZO_02250: tRNA-Gly [K14225]
  CEDIAZO_03184: tRNA-Gly [K14225]
  CEDIAZO_03185: tRNA-Gly [K14225]
  CEDIAZO_03186: tRNA-Gly [K14225]
  CEDIAZO_03478: tRNA-Gly [K14225]
  CEDIAZO_03614: tRNA-His [K14226]
  CEDIAZO_00184: tRNA-Ile [K14227]
  CEDIAZO_00952: tRNA-Ile [K14227]
  CEDIAZO_00867: tRNA-Leu [K14228]
  CEDIAZO_02248: tRNA-Leu [K14228]
  CEDIAZO_02433: tRNA-Leu [K14228]
  CEDIAZO_02683: tRNA-Leu [K14228]
  CEDIAZO_03613: tRNA-Leu [K14228]
  CEDIAZO_01351: tRNA-Lys [K14229]
  CEDIAZO_01352: tRNA-Lys [K14229]
  CEDIAZO_01353: tRNA-Lys [K14229]
  CEDIAZO_01354: tRNA-Lys [K14229]
  CEDIAZO_02050: tRNA-Met [K14230]
  CEDIAZO_02051: tRNA-Met [K14230]
  CEDIAZO_02052: tRNA-Met [K14230]
  CEDIAZO_02432: tRNA-Met [K14230]
  CEDIAZO_02436: tRNA-Met [K14230]
  CEDIAZO_02682: tRNA-Met [K14230]
  CEDIAZO_03039: tRNA-Met [K14230]
  CEDIAZO_00835: tRNA-Phe [K14231]
  CEDIAZO_02922: tRNA-Phe [K14231]
  CEDIAZO_01759: tRNA-Pro [K14232]
  CEDIAZO_02275: tRNA-Pro [K14232]
  CEDIAZO_03611: tRNA-Pro [K14232]
  CEDIAZO_03612: tRNA-Pro [K14232]
  CEDIAZO_01128: tRNA-Ser [K14233]
  CEDIAZO_01684: tRNA-Ser [K14233]
  CEDIAZO_01685: tRNA-Ser [K14233]
  CEDIAZO_02254: tRNA-Ser [K14233]
  CEDIAZO_02255: tRNA-Ser [K14233]
  CEDIAZO_02848: tRNA-Ser [K14233]
  CEDIAZO_00975: tRNA-Thr [K14234]
  CEDIAZO_01485: tRNA-Thr [K14234]
  CEDIAZO_03477: tRNA-Thr [K14234]
  CEDIAZO_03480: tRNA-Thr [K14234]
  CEDIAZO_00977: tRNA-Trp [K14235]
  CEDIAZO_03474: tRNA-Trp [K14235]
  CEDIAZO_02348: tRNA-Tyr [K14236]
  CEDIAZO_03479: tRNA-Tyr [K14236]
  CEDIAZO_01880: tRNA-Val [K14237]
  CEDIAZO_01881: tRNA-Val [K14237]
  CEDIAZO_01882: tRNA-Val [K14237]
  CEDIAZO_02654: tRNA-Val [K14237]
  CEDIAZO_02655: tRNA-Val [K14237]
  CEDIAZO_02656: tRNA-Val [K14237]
  CEDIAZO_02657: tRNA-Val [K14237]

This pathway is Aminoacyl-tRNA biosynthesis - Celerinatantimonas diazotrophica.
KEGG pathway cdiz00970
Class: Genetic Information Processing > Translation
